Tetrahydrobiopterin biosynthesis in Stegodyphus mimosarum

Class: Cofactor biosynthesis. Proteins placed by automatic annotation (unreviewed entries).

Other members. Genes: X975_25696 (A0A087TID1)
